EMBL GEMs Shewanella loihica PV 4: genome-scale metabolic model of Shewanella loihica PV 4
Built automatically with CarveMe from the RefSeq genome (Machado et al. 2018, PMID 30192979).

The model has 2010 reactions, 1393 metabolites and 902 genes. Metabolites by compartment: cytosol 837, periplasm 316, extracellular space 240.
The model file names no subsystems; reactions are grouped by the subsystem or pathway that their identifiers have in BiGG, VMH, KEGG or MetaCyc, so a group may be only a fragment of its pathway.

Subsystems (reactions, genes):
- Exchange and demand reactions: 237, 0
- Glycerophospholipid metabolism: 211, 26
- Transport, Outer Membrane Porin: 187, 8
- Cofactor and Prosthetic Group Biosynthesis: 160, 145
- Transport, Inner Membrane: 154, 54
- Nucleotide Salvage Pathway: 125, 70
- Cell Envelope Biosynthesis: 113, 50
- Alternate Carbon Metabolism: 77, 70
- Transport: 62, 58
- Membrane Lipid Metabolism: 57, 38
- Lipopolysaccharide Biosynthesis / Recycling: 41, 29
- Inorganic Ion Transport and Metabolism: 41, 35
- Transport, extracellular: 37, 28
- Transport, Outer Membrane: 33, 20
- Arginine and proline metabolism: 33, 35
- Murein Recycling: 29, 20
- Oxidative Phosphorylation: 26, 36
- Tyrosine, Tryptophan, and Phenylalanine Metabolism: 22, 19
- Valine, leucine, and isoleucine metabolism: 21, 18
- Purine and Pyrimidine Biosynthesis: 20, 19
- Glycolysis / Gluconeogenesis: 20, 26
- Methionine Metabolism: 18, 13
- Reactions with no subsystem: 18, 14
- Histidine metabolism: 14, 15
- Threonine and Lysine Metabolism: 13, 16
- Pyruvate metabolism: 12, 14
- Cysteine Metabolism: 12, 27
- Folate Metabolism: 12, 14
- Murein Biosynthesis: 12, 7
- Pentose phosphate pathway: 11, 10
- Citric Acid Cycle: 10, 15
- Nitrogen metabolism: 9, 13
- Glycine and Serine Metabolism: 8, 11
- Alanine and Aspartate Metabolism: 7, 8
- Anaplerotic Reactions: 7, 10
- 4 hydroxyphenylacetate catabolism: 6, 1
- Lysine metabolism: 6, 5
- Tyrosine metabolism: 5, 4
- Fatty Acid Metabolism: 5, 5
- Glutamate metabolism: 5, 8
- Aromatic Compounds Degradation, B Ketoadipate pathway: 4, 2
- Lipids: 4, 2
- Vitamins and Cofactor Biosynthesis: 4, 4
- Amino Acid Metabolism: 4, 4
- Methylglyoxal Metabolism: 4, 4
- Amino acids and related molecules: 4, 2
- NAD Metabolism: 4, 2
- Aromatic Acid Breakdown: 3, 4
- Fatty Acid Degradation: 3, 5
- Sulfur metabolism: 3, 3
- Nucleotides: 3, 3
- Fatty acid activation: 3, 3
- TCA cycle: 3, 4
- Carbohydrates and related molecules: 3, 2
- Glycine, serine, alanine, and threonine metabolism: 3, 3
- Propanoate metabolism: 2, 3
- Glycerolipid metabolism: 2, 2
- Pyrimidine metabolism: 2, 1
- Riboflavin metabolism: 2, 5
- Energy Metabolism: 2, 2
- Central Metabolism: 2, 3
- Respiratory chain: 2, 5
- Biomass and maintenance functions: 2, 4
- Gluconeogenesis: 2, 2
- Respiration: 2, 1
- Aromatic Compound degradation: 2, 1
- Pyruvate Met: 1, 1
- Coenzymes and prosthetic groups: 1, 0
- IMP Biosynthesis: 1, 1
- Redox Metabolism: 1, 1
- Starch metabolism: 1, 1
- beta-Alanine metabolism: 1, 0
- Alternate Carbon and Nitrogen source, Amines and Polyamines Metabolism: 1, 0
- Cellulose Metabolism: 1, 0
- Other Amino Acid Metabolism: 1, 2
- Nucleotide Metabolism: 1, 1
- Tetrahydrobiopterin: 1, 1
- Valine, leucine and isoleucine degradation: 1, 0
- Methane metabolism: 1, 2
- Wood Ljungadhl Pathway: 1, 1
- Iron uptake and metabolism: 1, 2
- Glyoxylate Metabolism: 1, 1
- Glycogen Metabolism: 1, 1
- Glyoxylate and dicarboxylate metabolism: 1, 2
- Calvin cycle/Pentose phosphate pathway: 1, 1
- Glutathione metabolism: 1, 1
- Butanoate metabolism: 1, 1
- Terpenoid backbone biosynthesis: 1, 1
- Citrate cycle (TCA cycle): 1, 1
- Starch and sucrose metabolism: 1, 1
- Polyprenyl Metabolism: 1, 1
- Inositol phosphate metabolism: 1, 0
- 1 2 Propanediol Catabolism: 1, 1
- Inositol Metabolism: 1, 1
- Other: 1, 0
- Nitrite metabolism: 1, 1
- Homogentisate Pathway: 1, 1
- Alternate Carbon source: 1, 0
- Glycine, serine and threonine metabolism: 1, 1
- Alanine, aspartate and glutamate metabolism: 1, 1
- Oxidoreduction of electron transfer metabolites: 1, 1
- SUCC transport: 1, 1
- Phosphate and sulfur: 1, 2
- Lipopolysaccharide biosynthesis: 1, 1
- Cofactor and Prosthetic Group Metabolism: 1, 4
- Nucleotides and nucleic acids: 1, 0

Biomass reaction Biomass reaction: 0.000215957 10-Formyltetrahydrofolate + 0.497466 L-Alanine + 0.000215957 S-Adenosyl-L-methionine + 0.286451 L-Arginine + 0.233442 L-Asparagine + 0.233442 L-Aspartate + 52.4155 ATP + 0.00504062 Calcium + 0.00504062 Chloride + 0.000557809 Coenzyme A + 9.68419e-05 Co2+ + 0.129292 CTP + 0.000686609 Cu2+ + 0.0886878 L-Cysteine + 0.0253397 DATP + 0.0261638 DCTP + 0.0261638 DGTP + 0.0253397 DTTP + 0.000215957 Flavin adenine dinucleotide oxidized + 0.00650293 Fe2+ + 0.00756142 Fe3+ + 0.254849 L-Glutamine + 0.254849 L-Glutamate + 0.59329 Glycine + 0.208303 GTP + 47.0666 H2O + 0.0917461 L-Histidine + 0.281354 L-Isoleucine + 0.189029 Potassium + 0.436303 L-Leucine + 0.332324 L-Lysine + 0.148832 L-Methionine + 0.00840103 Magnesium + 0.000215957 5,10-Methylenetetrahydrofolate + 0.000669178 Mn2+ + 9.68419e-05 Menaquinol 8 + 0.00177318 Nicotinamide adenine dinucleotide + 0.000432883 Nicotinamide adenine dinucleotide phosphate + 0.179414 L-Phenylalanine + 0.214074 L-Proline + 0.000215957 Pyridoxal 5'-phosphate + 0.000215957 Riboflavin + 0.208977 L-Serine + 0.004201 Sulfate + 0.000215957 5,6,7,8-Tetrahydrofolate + 0.000215957 Thiamine diphosphate + 0.245675 L-Threonine + 0.0550478 L-Tryptophan + 0.133541 L-Tyrosine + 0.0968419 Undecaprenyl-diphospho-N-acetylmuramoyl-(N-acetylglucosamine)-L-ala-D-glu-meso-2,6-diaminopimeloyl-D-ala-D-ala + 0.139553 UTP + 0.409798 L-Valine + 0.000330231 Zinc => 52.2462 ADP + 52.2462 H+ + 52.242 Phosphate + 0.749462 Diphosphate